Selenocompound metabolism in Lentihominibacter hominis
Subsystem of 2763645.3 (emmamglass/ProbioticsAndWomensHealth), a genome-scale metabolic model of Lentihominibacter hominis. It holds 7 reactions and 19 genes.
The model file names no subsystems; reactions are grouped by the subsystem or pathway that their identifiers have in BiGG, VMH, KEGG or MetaCyc, so a group may be only a fragment of its pathway.
The model names genes by KEGG entries, such as git:C6V83_10585. These are probably homologs, not this organism's own genes.

1. Hydrogen selenide:NADP+ oxidoreductase, EC 1.8.1.-, 1.8.1.9
   Selenite + 3 NADPH + 4 H+ <=> Selenide + 3 H2O + 3 NADP  (cytosol)
   Genes: git:C6V83_10585 or mkn:MKAN_27165 or rto:RTO_05590 or cpau:EHF44_24830

2. Selenide,Water Dikinase, EC 2.7.9.3
   H2O + ATP + Selenide <=> Selenophosphate + Phosphate + AMP + H+  (cytosol)
   Genes: rgn:RGna_17240

3. methaneselenol:NADP+ oxidoreductase, EC 1.8.1.9
   Methylselenic acid + 2 NADPH + 3 H+ <=> Methaneselenol + 2 H2O + 2 NADP  (cytosol)
   Genes: git:C6V83_10585 or mkn:MKAN_27165 or rto:RTO_05590 or cpau:EHF44_24830

4. Selenomethionine methanethiol-lyase (deaminating), EC 4.4.1.1, 4.4.1.11
   Selenomethionine + H2O <=> Methaneselenol + NH3 + 2-Oxobutyrate  (cytosol)
   Genes: ppun:PP4_08180 or cbi:CLJ_B0032

5. Selenocystathionine L-homocysteine-lyase (deaminating), EC 4.4.1.8
   Selenocystathionine + H2O <=> Selenohomocysteine + NH3 + Pyruvate  (cytosol)
   Genes: amij:EQM06_06590

6. 5-methyltetrahydropteroyltri-L-glutamate:L-selenohomocysteine Se-methyltransferase, EC 2.1.1.13, 2.1.1.14
   5-Methyltetrahydropteroyltri-L-glutamate + Selenohomocysteine <=> Tetrahydropteroyltri-L-glutamate + Selenomethionine  (cytosol)
   Genes: eel:EUBELI_01383 or abut:Ami103574_04060

7. ATP:selenate adenylyltransferase, EC 2.7.7.4
   Selenate + ATP <=> PPi + Adenylylselenate  (cytosol)
   Genes: rpc:RPC_4017 or cdq:BOQ54_18705 or nio:NITINOP_1277 or rpb:RPB_1042 or mgy:MGMSRv2__0471 or aol:S58_11700 or sta:STHERM_c16170 or brk:CWS35_01960 or ipo:Ilyop_2848